Solute transport > channels > CorA family > metal cation transporter (CorA)
Arabidopsis thaliana, MapMan bin assignment (PLAZA 5.0)

Identifier: 24.3.3.2
Parent bin: Solute transport > channels > CorA family

Genes assigned to this bin (4):
AT1G29820, AT1G29830, AT2G04305, AT2G42950
